Organism: Mycolicibacterium arabiense. Proteins placed by automatic annotation (unreviewed entries).

Sub-pathway: pyridoxine 5'-phosphate from D-erythrose 4-phosphate
Step 3 of 5: phosphoserine transaminase (EC 2.6.1.52). Genes: serC (MARA_50520, A0A7I7S3T7)
  4-(phosphooxy)-L-threonine + 2-oxoglutarate = (R)-3-hydroxy-2-oxo-4-phosphooxybutanoate + L-glutamate [RHEA:16573]
  O-phospho-L-serine + 2-oxoglutarate = 3-phosphooxypyruvate + L-glutamate [RHEA:14329]

Pathway: pyridoxine 5'-phosphate biosynthesis (cofactor biosynthesis) in Mycolicibacterium arabiense.
